Nucleotide Metabolism in Alkaliphilus peptidifermentans DSM 18978
Subsystem of EMBL GEMs Alkaliphilus peptidifermentans DSM 18978, a genome-scale metabolic model of Alkaliphilus peptidifermentans DSM 18978. It holds 4 reactions and 4 genes.
The model file names no subsystems; reactions are grouped by the subsystem or pathway that their identifiers have in BiGG, VMH, KEGG or MetaCyc, so a group may be only a fragment of its pathway.

1. Adenylate kinase (Inorganic triphosphate) (ADK2), EC 2.7.4.3
   AMP + Inorganic triphosphate <=> ADP + Diphosphate  (cytosol)
   Genes: WP_091547450.1

2. CMP deaminase (CMPDAi), EC 3.5.4.12
   CMP + H+ + H2O => Ammonium + UMP  (cytosol)
   Genes: WP_091545028.1

3. CTP synthase  NH3 (CTPS1), EC 6.3.4.2
   ATP + Ammonium + UTP => ADP + CTP + 2 H+ + Phosphate  (cytosol)
   Genes: WP_091538827.1

4. 5-Methylcytosine aminohydrolase (MCSNAH), EC 3.5.4.1
   H+ + H2O + 5-Methylcytosine <=> Ammonium + Thymine  (cytosol)
   Genes: WP_091539236.1